Solute transport > porin-mediated transport > outer membrane porin *(OEP24)
Solanum tuberosum, MapMan bin assignment (Mercator4 v7, UniTato)

Identifier: 24.4.4
Parent bin: Solute transport > porin-mediated transport

Genes assigned to this bin (3):
- Soltu.DM.02G025400
- Soltu.DM.04G035140
- Soltu.DM.12G005420
